Hydrogen sulfide biosynthesis in Mesorhizobium amorphae CCNWGS0123

Class: Sulfur metabolism. Proteins placed by automatic annotation (unreviewed entries).

Sub-pathway: sulfite from sulfate
Step 1 of 3: sulfate adenylyltransferase (EC 2.7.7.4). Genes: cysD (MEA186_32440, G6YKF3)
  sulfate + ATP + H(+) = adenosine 5'-phosphosulfate + diphosphate [RHEA:18133]
Step 1 of 3: sulfate adenylyltransferase (EC 2.7.7.4); adenylyl-sulfate kinase (EC 2.7.1.25). Genes: cysC (MEA186_32435, G6YKF2)
  sulfate + ATP + H(+) = adenosine 5'-phosphosulfate + diphosphate [RHEA:18133]
  adenosine 5'-phosphosulfate + ATP = 3'-phosphoadenylyl sulfate + ADP + H(+) [RHEA:24152]
